S-adenosyl-L-methionine biosynthesis in Leptotrombidium deliense

Class: Amino-acid biosynthesis. Proteins placed by automatic annotation (unreviewed entries).

Sub-pathway: S-adenosyl-L-methionine from L-methionine
Step 1 of 1: methionine adenosyltransferase (EC 2.5.1.6). Genes: B4U80_01789 (A0A443S3M1), B4U80_08909 (A0A443SFW9)
  L-methionine + ATP + H2O = S-adenosyl-L-methionine + phosphate + diphosphate [RHEA:21080]

Not placed at a step:
Other members. Genes: B4U80_00871 (A0A443SLJ7)
